Organism: Punica granatum
Source: MapMan bin assignment (PLAZA 5.0)

Choline monooxygenase (1):
PGR142G0270

Betaine-aldehyde dehydrogenase (3):
PGR083G0053, PGR083G1998, PGR142G1244

MapMan bin: Secondary metabolism > betaines > glycinebetaine biosynthesis
Identifier: 9.3.1
Parent bin: Secondary metabolism > betaines
Child terms with annotated genes: Secondary metabolism > betaines > glycinebetaine biosynthesis > choline monooxygenase (1); Secondary metabolism > betaines > glycinebetaine biosynthesis > betaine-aldehyde dehydrogenase (3)
